Pathway: Arginine biosynthesis - Nothoprocta perdicaria (Chilean tinamou)
KEGG pathway npd00220
Organism: Nothoprocta perdicaria (Chilean tinamou) (Eukaryotes > Animals > Birds > Palaeognathae)
Projected from a reference pathway through KEGG orthologs, so not all of it need apply to this organism.
Class: Metabolism > Amino acid metabolism

Urea cycle (module M00029, complete in this genome)
Step 1: Ammonia => Carbamoyl phosphate. 2 ATP + Ammonia + CO2 + H2O <=> 2 ADP + Orthophosphate + Carbamoyl phosphate (R00149, EC 6.3.4.16). Catalysed by carbamoyl-phosphate synthase (ammonia): CPS1 (112955714).
Step 2: Carbamoyl phosphate + L-Ornithine => L-Citrulline. Carbamoyl phosphate + L-Ornithine <=> Orthophosphate + L-Citrulline (R01398, EC 2.1.3.3). Catalysed by ornithine carbamoyltransferase: OTC (112954161).
Step 3: L-Citrulline + L-Aspartate => N-(L-Arginino)succinate. ATP + L-Citrulline + L-Aspartate <=> AMP + Diphosphate + N-(L-Arginino)succinate (R01954, EC 6.3.4.5). Catalysed by argininosuccinate synthase: ASS1 (112955919).
Step 4: N-(L-Arginino)succinate => L-Arginine + Fumarate. N-(L-Arginino)succinate <=> Fumarate + L-Arginine (R01086, EC 4.3.2.1). Catalysed by argininosuccinate lyase: ASL (112945390), 112954572.
Step 5: L-Arginine => L-Ornithine + Urea. L-Arginine + H2O <=> L-Ornithine + Urea (R00551, EC 3.5.3.1). Catalysed by arginase: ARG2 (112946403).

Ornithine-ammonia cycle (module M00978, partly present)
Step 1: Ammonia => L-Glutamine. ATP + L-Glutamate + Ammonia <=> ADP + Orthophosphate + L-Glutamine (R00253, EC 6.3.1.2). Catalysed by glutamine synthetase: GLUL (112950399), 112955888.
Step 2: L-Glutamine => Carbamoyl phosphate. 2 ATP + L-Glutamine + HCO3- + H2O <=> 2 ADP + Orthophosphate + L-Glutamate + Carbamoyl phosphate (R00575, EC 6.3.5.5). Catalysed by carbamoyl-phosphate synthase / aspartate carbamoyltransferase / dihydroorotase: CAD (112955776).
Step 3: Carbamoyl phosphate => L-Citrulline. Reaction R01398 (OTC), as in step 2 of module M00029.
Step 4: L-Citrulline => N-(L-Arginino)succinate. Reaction R01954 (ASS1), as in step 3 of module M00029.
Step 5: N-(L-Arginino)succinate => L-Arginine. Reaction R01086 (ASL, 112954572), as in step 4 of module M00029.
Step 6: L-Arginine => CO2 + Ammonia. Reaction R13308. No gene is listed for this step.

Further reactions
N-Acetylornithine => L-Ornithine. N-Acetylornithine + H2O <=> Acetate + L-Ornithine (R00669, EC 3.5.1.14). Catalysed by aminoacylase: 112953100.
L-Glutamate <=> Ammonia. L-Glutamate + NAD+ + H2O <=> 2-Oxoglutarate + Ammonia + NADH + H+ (R00243, EC 1.4.1.3). Catalysed by glutamate dehydrogenase (NAD(P)+): GLUD1 (112950491).
L-Glutamate <=> Ammonia. L-Glutamate + NADP+ + H2O <=> 2-Oxoglutarate + Ammonia + NADPH + H+ (R00248, EC 1.4.1.3). Catalysed by glutamate dehydrogenase (NAD(P)+): GLUD1.
L-Arginine <=> L-Citrulline. 2 L-Arginine + 4 Oxygen + 3 NADPH + 3 H+ <=> 2 Nitric oxide + 2 L-Citrulline + 3 NADP+ + 4 H2O (R00557, EC 1.14.13.39). Catalysed by nitric-oxide synthase, brain: NOS1 (112950374); nitric-oxide synthase, inducible: NOS2 (112954567); nitric-oxide synthase, endothelial: 112958193.
L-Glutamine => Ammonia. L-Glutamine + H2O <=> L-Glutamate + Ammonia (R00256, EC 3.5.1.2, 6.3.5.5). Catalysed by glutaminase: GLS (112954449); carbamoyl-phosphate synthase / aspartate carbamoyltransferase / dihydroorotase: CAD.
2-Oxoglutarate => L-Glutamate. L-Alanine + 2-Oxoglutarate <=> Pyruvate + L-Glutamate (R00258, EC 2.6.1.2). Catalysed by alanine transaminase: GPT2 (112944989), 112955520.
2-Oxoglutarate => L-Glutamate. L-Aspartate + 2-Oxoglutarate <=> Oxaloacetate + L-Glutamate (R00355, EC 2.6.1.1). Catalysed by aspartate aminotransferase, cytoplasmic: GOT1 (112957060); aspartate aminotransferase, mitochondrial: GOT2 (112943209).

Modules complete in this genome
Urea cycle (M00029)
Arginine biosynthesis, ornithine => arginine (M00844)
